Organism: Parastagonospora nodorum SN15. Proteins placed by automatic annotation (unreviewed entries).

Member: very-long-chain (3R)-3-hydroxyacyl-CoA dehydratase (EC 4.2.1.134). Genes: JI435_159790 (A0A7U2FEC9), JI435_129700 (A0A7U2FHD9)
  a very-long-chain (3R)-3-hydroxyacyl-CoA = a very-long-chain (2E)-enoyl-CoA + H2O [RHEA:45812]
Member: very-long-chain 3-oxoacyl-CoA reductase (EC 1.1.1.330). Genes: JI435_136270 (A0A7U2IBE5)
  a very-long-chain (3R)-3-hydroxyacyl-CoA + NADP(+) = a very-long-chain 3-oxoacyl-CoA + NADPH + H(+) [RHEA:48680]

Pathway: fatty acid biosynthesis (lipid metabolism) in Parastagonospora nodorum SN15.
